# Carbohydrate metabolism > oxidative pentose phosphate pathway

Organism: Saccharum spontaneum
Source: MapMan bin assignment (PLAZA 5.0)

Carbohydrate metabolism > oxidative pentose phosphate pathway > oxidative phase (38):
Sspon.01G0008450-1A Sspon.01G0008450-1P Sspon.01G0008450-2D Sspon.01G0008460-2D Sspon.01G0012230-1A Sspon.01G0012230-2B Sspon.01G0012230-3C Sspon.01G0012230-4D Sspon.01G0053200-1C Sspon.01G0053200-2D Sspon.02G0003750-1A Sspon.02G0003750-2B Sspon.02G0003750-3C Sspon.02G0009630-1A Sspon.02G0009630-2B Sspon.02G0009630-3D Sspon.03G0027260-1B Sspon.03G0027260-1P Sspon.03G0027260-1T Sspon.04G0008880-1A Sspon.04G0008880-1P Sspon.04G0008880-2B Sspon.04G0008880-4D Sspon.05G0008360-1A Sspon.05G0008360-2B
Sspon.05G0008360-3C Sspon.05G0013680-1A Sspon.05G0013680-2B Sspon.05G0013680-3C Sspon.05G0013680-4D Sspon.06G0003810-1A Sspon.06G0003810-2B Sspon.06G0003810-3C Sspon.06G0003810-4D Sspon.06G0032610-1C Sspon.06G0032610-2D Sspon.08G0024210-1B Sspon.08G0024210-2D

Carbohydrate metabolism > oxidative pentose phosphate pathway > non-oxidative phase (25):
- Sspon.02G0010900-1A
- Sspon.02G0010900-2B
- Sspon.02G0023550-1A
- Sspon.02G0023550-2B
- Sspon.02G0023550-3D
- Sspon.02G0044660-1B
- Sspon.02G0044660-2D
- Sspon.03G0000100-1A
- Sspon.03G0000100-1P
- Sspon.03G0000100-2B
- Sspon.03G0000100-3C
- Sspon.03G0037760-1C
- Sspon.03G0044930-1D
- Sspon.05G0013470-1A
- Sspon.05G0030060-1B
- Sspon.05G0030060-2C
- Sspon.05G0030060-3D
- Sspon.05G0039820-1D
- Sspon.07G0011900-1A
- Sspon.07G0011900-1T
- Sspon.07G0011900-2B
- Sspon.07G0011900-3C
- Sspon.07G0011900-4D
- Sspon.08G0016220-1A
- Sspon.08G0016220-1T

Identifier: 3.9
Parent bin: Carbohydrate metabolism
Child terms with annotated genes: Carbohydrate metabolism > oxidative pentose phosphate pathway > oxidative phase (38); Carbohydrate metabolism > oxidative pentose phosphate pathway > non-oxidative phase (25)
